Thiamine metabolism - Serratia sp. AS12
KEGG pathway srs00730
Organism: Serratia sp. AS12 (Prokaryotes > Bacteria > Enterobacteria > Serratia)
Derived from the reference map by orthology, which does not show that the pathway is active here.
Class: Metabolism > Metabolism of cofactors and vitamins

Thiamine biosynthesis, prokaryotes, AIR (+ DXP/tyrosine) => TMP/TPP (module M00127, complete in this genome):
1. Sulfur-carrier protein => Adenylyl-[sulfur-carrier protein]. Sulfur-carrier protein + ATP <=> Adenylyl-[sulfur-carrier protein] + Diphosphate (R07459, EC 2.7.7.73). Catalysed by sulfur carrier protein ThiS adenylyltransferase: SerAS12_0244.
2. Adenylyl-[sulfur-carrier protein] => Thiocarboxy-[sulfur-carrier protein]. [Enzyme]-S-sulfanylcysteine + Adenylyl-[sulfur-carrier protein] + Reduced acceptor <=> AMP + Thiocarboxy-[sulfur-carrier protein] + [Enzyme]-cysteine + Acceptor (R07461, EC 2.8.1.4). Catalysed by tRNA uracil 4-sulfurtransferase: SerAS12_0994.
3. New starting compound: L-Tyrosine => Iminoglycine. L-Tyrosine + S-Adenosyl-L-methionine + Reduced acceptor <=> Iminoglycine + 4-Cresol + 5'-Deoxyadenosine + L-Methionine + Acceptor (R10246, EC 4.1.99.19). Catalysed by 2-iminoacetate synthase: SerAS12_0241.
4. 1-Deoxy-D-xylulose 5-phosphate + Iminoglycine + Thiocarboxy-[sulfur-carrier protein] => 2-[(2R,5Z)-2-Carboxy-4-methylthiazol-5(2H)-ylidene]ethyl phosphate. 1-Deoxy-D-xylulose 5-phosphate + Iminoglycine + Thiocarboxy-[sulfur-carrier protein] <=> 2-[(2R,5Z)-2-Carboxy-4-methylthiazol-5(2H)-ylidene]ethyl phosphate + Sulfur-carrier protein + 2 H2O (R10247, EC 2.8.1.10). Catalysed by thiazole synthase: SerAS12_0242.
5. 2-[(2R,5Z)-2-Carboxy-4-methylthiazol-5(2H)-ylidene]ethyl phosphate => 2-(2-Carboxy-4-methylthiazol-5-yl)ethyl phosphate. Reaction R09977. No gene is listed for this step.
6. New starting compound: Aminoimidazole ribotide => 4-Amino-2-methyl-5-(phosphooxymethyl)pyrimidine. Aminoimidazole ribotide + S-Adenosyl-L-methionine <=> 4-Amino-2-methyl-5-(phosphooxymethyl)pyrimidine + 5'-Deoxyadenosine + L-Methionine + Formate + CO (R03472, EC 4.1.99.17). Catalysed by phosphomethylpyrimidine synthase: SerAS12_0246.
7. 4-Amino-2-methyl-5-(phosphooxymethyl)pyrimidine => 4-Amino-5-hydroxymethyl-2-methylpyrimidine diphosphate. ATP + 4-Amino-2-methyl-5-(phosphooxymethyl)pyrimidine <=> ADP + 4-Amino-5-hydroxymethyl-2-methylpyrimidine diphosphate (R04509, EC 2.7.4.7). Catalysed by hydroxymethylpyrimidine/phosphomethylpyrimidine kinase: SerAS12_3778.
8. 4-Amino-5-hydroxymethyl-2-methylpyrimidine diphosphate + 2-(2-Carboxy-4-methylthiazol-5-yl)ethyl phosphate => Thiamin monophosphate. 4-Amino-5-hydroxymethyl-2-methylpyrimidine diphosphate + 2-(2-Carboxy-4-methylthiazol-5-yl)ethyl phosphate <=> Thiamin monophosphate + Diphosphate + CO2 (R10712, EC 2.5.1.3). Catalysed by thiamine-phosphate pyrophosphorylase: SerAS12_0245.
9. Thiamin monophosphate => Thiamin diphosphate. ATP + Thiamin monophosphate <=> ADP + Thiamin diphosphate (R00617, EC 2.7.4.16). Catalysed by thiamine-monophosphate kinase: SerAS12_0988.

Thiamine salvage pathway, HMP/HET => TMP (module M00899, complete in this genome):
1. 5-(2-Hydroxyethyl)-4-methylthiazole => 4-Methyl-5-(2-phosphooxyethyl)thiazole. ATP + 5-(2-Hydroxyethyl)-4-methylthiazole <=> ADP + 4-Methyl-5-(2-phosphooxyethyl)thiazole (R04448, EC 2.7.1.50). Catalysed by hydroxyethylthiazole kinase: SerAS12_3779.
2. New starting compound: 4-Amino-5-hydroxymethyl-2-methylpyrimidine => 4-Amino-2-methyl-5-(phosphooxymethyl)pyrimidine. ATP + 4-Amino-5-hydroxymethyl-2-methylpyrimidine <=> ADP + 4-Amino-2-methyl-5-(phosphooxymethyl)pyrimidine (R03471, EC 2.7.1.49). Catalysed by hydroxymethylpyrimidine/phosphomethylpyrimidine kinase: SerAS12_3778.
3. 4-Amino-2-methyl-5-(phosphooxymethyl)pyrimidine => 4-Amino-5-hydroxymethyl-2-methylpyrimidine diphosphate. Reaction R04509 (SerAS12_3778), as in step 7 of module M00127.
4. 4-Amino-5-hydroxymethyl-2-methylpyrimidine diphosphate + 4-Methyl-5-(2-phosphooxyethyl)thiazole => Thiamin monophosphate. 4-Amino-5-hydroxymethyl-2-methylpyrimidine diphosphate + 4-Methyl-5-(2-phosphooxyethyl)thiazole <=> Diphosphate + Thiamin monophosphate (R03223, EC 2.5.1.3). Catalysed by thiamine-phosphate pyrophosphorylase: SerAS12_0245.

Further reactions:
* Thiamin monophosphate => Thiamine. Thiamin monophosphate + H2O <=> Thiamine + Orthophosphate (R02135, EC 3.1.3.1, 3.1.3.100). Catalysed by alkaline phosphatase: SerAS12_1499, SerAS12_4394; ribosome biogenesis GTPase / thiamine phosphate phosphatase: SerAS12_0362.
* Thiamin diphosphate => Thiamin monophosphate. Thiamin diphosphate + H2O <=> Thiamin monophosphate + Orthophosphate (R00615, EC 3.6.1.-). Catalysed by ribosome biogenesis GTPase / thiamine phosphate phosphatase: SerAS12_0362.
* Thiamin diphosphate => Thiamin triphosphate. Thiamin diphosphate + ADP <=> Thiamin triphosphate + AMP (R11319, EC 2.7.4.3). Catalysed by adenylate kinase: SerAS12_1067.
* Thiamine => 4-Amino-5-hydroxymethyl-2-methylpyrimidine + 5-(2-Hydroxyethyl)-4-methylthiazole. Thiamine + H2O <=> 4-Amino-5-hydroxymethyl-2-methylpyrimidine + 5-(2-Hydroxyethyl)-4-methylthiazole + H+ (R02133, EC 3.5.99.2). Catalysed by thiaminase (transcriptional activator TenA): SerAS12_3210.
* Thiamine => Thiamin monophosphate. ATP + Thiamine <=> ADP + Thiamin monophosphate (R02134, EC 2.7.1.89). Catalysed by thiamine kinase: SerAS12_1871.
* Thiamine => 5-(2-Hydroxyethyl)-4-methylthiazole. Thiamine + Pyridine <=> Heteropyrithiamine + 5-(2-Hydroxyethyl)-4-methylthiazole (R02863, EC 2.5.1.2). Catalysed by thiamine pyridinylase: SerAS12_2400.
* 4-Amino-5-aminomethyl-2-methylpyrimidine => 4-Amino-5-hydroxymethyl-2-methylpyrimidine. 4-Amino-5-aminomethyl-2-methylpyrimidine + H2O <=> 4-Amino-5-hydroxymethyl-2-methylpyrimidine + Ammonia (R09993, EC 3.5.99.2). Catalysed by thiaminase (transcriptional activator TenA): SerAS12_3210.
* D-Glyceraldehyde 3-phosphate + Pyruvate => 1-Deoxy-D-xylulose 5-phosphate. Pyruvate + D-Glyceraldehyde 3-phosphate <=> 1-Deoxy-D-xylulose 5-phosphate + CO2 (R05636, EC 2.2.1.7). Catalysed by 1-deoxy-D-xylulose-5-phosphate synthase: SerAS12_0991, SerAS12_2201.
* [Enzyme]-cysteine + L-Cysteine => [Enzyme]-S-sulfanylcysteine. [Enzyme]-cysteine + L-Cysteine <=> [Enzyme]-S-sulfanylcysteine + L-Alanine (R07460, EC 2.8.1.7). Catalysed by cysteine desulfurase: SerAS12_3832.

Compounds on the reference map, across all species:
NAD+; Pyridoxal phosphate; Pyruvate; Glycine; Thiamin diphosphate; L-Tyrosine; L-Cysteine; D-Glyceraldehyde 3-phosphate; Thiamine; Thiamin monophosphate; 4-Amino-5-hydroxymethyl-2-methylpyrimidine; Thiamine acetic acid; Thiamin triphosphate; Aminoimidazole ribotide; 5-(2-Hydroxyethyl)-4-methylthiazole; 4-Methyl-5-(2-phosphooxyethyl)thiazole; 4-Amino-2-methyl-5-(phosphooxymethyl)pyrimidine; 4-Amino-5-hydroxymethyl-2-methylpyrimidine diphosphate; Thiamine aldehyde; 1-Deoxy-D-xylulose 5-phosphate; Iminoglycine; Sulfur-carrier protein; [Enzyme]-cysteine; [Enzyme]-S-sulfanylcysteine; Adenylyl-[sulfur-carrier protein]; Thiocarboxy-[sulfur-carrier protein]; N-Formyl-4-amino-5-aminomethyl-2-methylpyrimidine; 2-[(2R,5Z)-2-Carboxy-4-methylthiazol-5(2H)-ylidene]ethyl phosphate; 2-(2-Carboxy-4-methylthiazol-5-yl)ethyl phosphate; 4-Amino-5-aminomethyl-2-methylpyrimidine; ADP-5-ethyl-4-methylthiazole-2-carboxylate

Modules complete in this genome:
* Thiamine biosynthesis, prokaryotes, AIR (+ DXP/tyrosine) => TMP/TPP (M00127)
* Thiamine salvage pathway, HMP/HET => TMP (M00899)

Related pathways:
* Glycolysis / Gluconeogenesis; Purine metabolism; Glycine, serine and threonine metabolism; Cysteine and methionine metabolism; Phenylalanine, tyrosine and tryptophan biosynthesis; Vitamin B6 metabolism
